Pathway: Riboflavin metabolism - Acidihalobacter ferrooxydans
KEGG pathway afy00740
Organism: Acidihalobacter ferrooxydans (Prokaryotes > Bacteria > other Gammaproteobacteria > Acidihalobacter)
Projected from a reference pathway through KEGG orthologs, so not all of it need apply to this organism.
Class: Metabolism > Metabolism of cofactors and vitamins

Riboflavin biosynthesis, plants and bacteria, GTP => riboflavin/FMN/FAD (module M00125, complete in this genome):
Step 1: GTP => 2,5-Diamino-6-(5-phospho-D-ribosylamino)pyrimidin-4(3H)-one. GTP + 4 H2O <=> Formate + 2,5-Diamino-6-(5-phospho-D-ribosylamino)pyrimidin-4(3H)-one + 2 Orthophosphate (R00425, EC 3.5.4.25). Catalysed by 3,4-dihydroxy 2-butanone 4-phosphate synthase / GTP cyclohydrolase II: BW247_02395.
Step 2: 2,5-Diamino-6-(5-phospho-D-ribosylamino)pyrimidin-4(3H)-one => 5-Amino-6-(5'-phosphoribosylamino)uracil. 2,5-Diamino-6-(5-phospho-D-ribosylamino)pyrimidin-4(3H)-one + H2O <=> 5-Amino-6-(5'-phosphoribosylamino)uracil + Ammonia (R03459, EC 3.5.4.26). Catalysed by diaminohydroxyphosphoribosylaminopyrimidine deaminase / 5-amino-6-(5-phosphoribosylamino)uracil reductase: BW247_02385.
Step 3: 5-Amino-6-(5'-phosphoribosylamino)uracil => 5-Amino-6-(5'-phospho-D-ribitylamino)uracil. 5-Amino-6-(5'-phospho-D-ribitylamino)uracil + NADP+ <=> 5-Amino-6-(5'-phosphoribosylamino)uracil + NADPH + H+ (R03458, EC 1.1.1.193). Catalysed by diaminohydroxyphosphoribosylaminopyrimidine deaminase / 5-amino-6-(5-phosphoribosylamino)uracil reductase: BW247_02385.
Step 4: 5-Amino-6-(5'-phospho-D-ribitylamino)uracil => 5-Amino-6-(1-D-ribitylamino)uracil. 5-Amino-6-(5'-phospho-D-ribitylamino)uracil + H2O <=> 5-Amino-6-(1-D-ribitylamino)uracil + Orthophosphate (R07280, EC 3.1.3.104). Catalysed by FMN hydrolase / 5-amino-6-(5-phospho-D-ribitylamino)uracil phosphatase: BW247_08790.
Step 5: New starting compound: D-Ribulose 5-phosphate => L-3,4-Dihydroxybutan-2-one 4-phosphate. D-Ribulose 5-phosphate <=> L-3,4-Dihydroxybutan-2-one 4-phosphate + Formate (R07281, EC 4.1.99.12). Catalysed by 3,4-dihydroxy 2-butanone 4-phosphate synthase: BW247_14700; 3,4-dihydroxy 2-butanone 4-phosphate synthase / GTP cyclohydrolase II: BW247_02395.
Step 6: 5-Amino-6-(1-D-ribitylamino)uracil + L-3,4-Dihydroxybutan-2-one 4-phosphate => 6,7-Dimethyl-8-(D-ribityl)lumazine. 5-Amino-6-(1-D-ribitylamino)uracil + L-3,4-Dihydroxybutan-2-one 4-phosphate <=> 6,7-Dimethyl-8-(D-ribityl)lumazine + 2 H2O + Orthophosphate (R04457, EC 2.5.1.78). Catalysed by 6,7-dimethyl-8-ribityllumazine synthase: BW247_14765.
Step 7: 6,7-Dimethyl-8-(D-ribityl)lumazine => Riboflavin. 2 6,7-Dimethyl-8-(D-ribityl)lumazine <=> Riboflavin + 5-Amino-6-(1-D-ribitylamino)uracil (R00066, EC 2.5.1.9). Catalysed by riboflavin synthase: BW247_02390.
Step 8: Riboflavin => FMN. ATP + Riboflavin <=> ADP + FMN (R00549, EC 2.7.1.26). Catalysed by riboflavin kinase / FMN adenylyltransferase: BW247_00175.
Step 9: FMN => FAD. ATP + FMN <=> Diphosphate + FAD (R00161, EC 2.7.7.2). Catalysed by riboflavin kinase / FMN adenylyltransferase: BW247_00175.

Further reactions:
FMN => Riboflavin. FMN + H2O <=> Riboflavin + Orthophosphate (R00548, EC 3.1.3.102). Catalysed by FMN hydrolase / 5-amino-6-(5-phospho-D-ribitylamino)uracil phosphatase: BW247_08790.
Dimethylallyl phosphate + Reduced FMN => Prenylated FMNH2. Dimethylallyl phosphate + Reduced FMN <=> Prenylated FMNH2 + Orthophosphate (R11225, EC 2.5.1.129). Catalysed by flavin prenyltransferase: BW247_06600.
Dimethylallyl diphosphate => Dimethylallyl phosphate. Dimethylallyl diphosphate + H2O <=> Dimethylallyl phosphate + Orthophosphate (R12896, EC 3.6.1.-). Catalysed by ADP-ribose diphosphatase: nudF (BW247_08225).

Modules complete in this genome:
Riboflavin biosynthesis, plants and bacteria, GTP => riboflavin/FMN/FAD (M00125)
